Organism: Pseudomonas wadenswilerensis. Proteins placed by automatic annotation (unreviewed entries).

Sub-pathway: glycolate from 2-phosphoglycolate
Step 1 of 1: phosphoglycolate phosphatase (EC 3.1.3.18). Genes: CCOS864_00622 (A0A380SUE4)
  2-phosphoglycolate + H2O = glycolate + phosphate [RHEA:14369]

Pathway: glycolate biosynthesis (organic acid metabolism) in Pseudomonas wadenswilerensis.
